Transferases: acyltransferases (EC 2.3) in the metabolic network rhea_PYRAE of Pyrobaculum aerophilum (strain ATCC 51768 / DSM 7523 / JCM 9630 / CIP 104966 / NBRC 100827 / IM2)

- hydroxymethylglutaryl-CoA synthase: acetoacetyl-CoA + acetyl-CoA + H2O <=> (3S)-3-hydroxy-3-methylglutaryl-CoA + CoA + H(+) [generic compartment 1]. Genes: HMGCS_PYRAE. EC 2.3.3.10
- lipoyl(octanoyl) transferase: octanoyl-[ACP] + L-lysyl-[protein] <=> holo-[ACP] + N(6)-octanoyl-L-lysyl-[protein] [generic compartment 1]. Genes: lipB. EC 2.3.1.181
- N(6)-L-threonylcarbamoyladenine synthase: adenosine(37) in tRNA + L-threonylcarbamoyladenylate <=> N(6)-L-threonylcarbamoyladenosine(37) in tRNA + AMP [generic compartment 1]. Genes: kae1. EC 2.3.1.234
- protein acetyllysine N-acetyltransferase: N(6)-acetyl-L-lysyl-[protein] + NAD(+) + H2O <=> L-lysyl-[protein] + nicotinamide + 2''-O-acetyl-ADP-D-ribose [generic compartment 1]. Genes: cobB or cobB. EC 2.3.1.286
- 2-isopropylmalate synthase: acetyl-CoA + 3-methyl-2-oxobutanoate + H2O <=> CoA + H(+) + (2S)-2-isopropylmalate [generic compartment 1]. Genes: PAE_RS06510. EC 2.3.3.13
